# Cre07.g353500 targets

Organism: Chlamydomonas reinhardtii
Source: PlantRegMap
Method: promoter scan with the factor's binding motif, no further support

Genes with the motif in their promoter (1191):
Cre01.g000950, Cre01.g001671, Cre01.g001983, Cre01.g002750, Cre01.g002950, Cre01.g003000, Cre01.g005300, Cre01.g006576, Cre01.g006670, Cre01.g006766, Cre01.g006876, Cre01.g007950, Cre01.g009200, Cre01.g009650, Cre01.g009765, Cre01.g010300, Cre01.g010700, Cre01.g010750, Cre01.g011300, Cre01.g012450, Cre01.g013400, Cre01.g013700, Cre01.g014650, Cre01.g015100, Cre01.g016500,
Cre01.g016542, Cre01.g017500, Cre01.g020500, Cre01.g020701, Cre01.g020750, Cre01.g020850, Cre01.g021350, Cre01.g021450, Cre01.g021800, Cre01.g022050, Cre01.g022400, Cre01.g022450, Cre01.g023400, Cre01.g023650, Cre01.g024750, Cre01.g025050, Cre01.g025700, Cre01.g025750, Cre01.g026016, Cre01.g026100, Cre01.g027400, Cre01.g027550, Cre01.g027600, Cre01.g028200, Cre01.g028400,
Cre01.g028500, Cre01.g030150, Cre01.g030600, Cre01.g030900, Cre01.g031350, Cre01.g031400, Cre01.g032150, Cre01.g033750, Cre01.g033763, Cre01.g033832, Cre01.g034325, Cre01.g034500, Cre01.g037500, Cre01.g037600, Cre01.g039300, Cre01.g039626, Cre01.g040379, Cre01.g040400, Cre01.g040701, Cre01.g041667, Cre01.g042402, Cre01.g042750, Cre01.g042850, Cre01.g043450, Cre01.g044450,
Cre01.g044650, Cre01.g045000, Cre01.g045050, Cre01.g045100, Cre01.g047050, Cre01.g047800, Cre01.g047850, Cre01.g048200, Cre01.g048950, Cre01.g049132, Cre01.g049350, Cre01.g051211, Cre01.g053288, Cre01.g053350, Cre01.g054750, Cre01.g054950, Cre01.g055473, Cre01.g058886, Cre01.g063267, Cre01.g063997, Cre01.g065822, Cre01.g071297, Cre01.g071662, Cre02.g073450, Cre02.g073850,
Cre02.g073900, Cre02.g073950, Cre02.g074400, Cre02.g074626, Cre02.g074737, Cre02.g075850, Cre02.g076500, Cre02.g078150, Cre02.g079100, Cre02.g083065, Cre02.g083259, Cre02.g083400, Cre02.g083600, Cre02.g084550, Cre02.g084700, Cre02.g085350, Cre02.g086456, Cre02.g087500, Cre02.g087800, Cre02.g088651, Cre02.g089600, Cre02.g090650, Cre02.g091250, Cre02.g091350, Cre02.g091500,
Cre02.g091600, Cre02.g092150, Cre02.g093900, Cre02.g094100, Cre02.g095053, Cre02.g095072, Cre02.g095088, Cre02.g095114, Cre02.g095117, Cre02.g095132, Cre02.g095137, Cre02.g095142, Cre02.g095294, Cre02.g095350, Cre02.g095800, Cre02.g096100, Cre02.g096400, Cre02.g096650, Cre02.g096750, Cre02.g097550, Cre02.g099550, Cre02.g099850, Cre02.g100800, Cre02.g100900, Cre02.g101300,
Cre02.g101600, Cre02.g104300, Cre02.g106600, Cre02.g108300, Cre02.g109300, Cre02.g110300, Cre02.g110843, Cre02.g110850, Cre02.g111029, Cre02.g113751, Cre02.g114050, Cre02.g115200, Cre02.g115350, Cre02.g115650, Cre02.g115750, Cre02.g116550, Cre02.g116900, Cre02.g117410, Cre02.g118125, Cre02.g118151, Cre02.g119300, Cre02.g119651, Cre02.g119700, Cre02.g141250, Cre02.g141351,
Cre02.g141486, Cre02.g142046, Cre02.g142326, Cre02.g142546, Cre02.g142650, Cre02.g142727, Cre02.g142747, Cre02.g142767, Cre02.g142847, Cre02.g142887, Cre02.g142907, Cre02.g144001, Cre02.g144004, Cre02.g144550, Cre02.g144606, Cre02.g145100, Cre02.g146131, Cre02.g147550, Cre03.g143727, Cre03.g144011, Cre03.g144064, Cre03.g144144, Cre03.g145587, Cre03.g146307, Cre03.g146647,
Cre03.g146727, Cre03.g148100, Cre03.g148250, Cre03.g148500, Cre03.g149100, Cre03.g149517, Cre03.g150050, Cre03.g150101, Cre03.g150600, Cre03.g150750, Cre03.g150800, Cre03.g151900, Cre03.g152400, Cre03.g152425, Cre03.g152550, Cre03.g153000, Cre03.g153050, Cre03.g153300, Cre03.g153600, Cre03.g153650, Cre03.g154950, Cre03.g156650, Cre03.g156850, Cre03.g157050, Cre03.g157350,
Cre03.g159016, Cre03.g161350, Cre03.g161750, Cre03.g162250, Cre03.g162450, Cre03.g162701, Cre03.g163250, Cre03.g163376, Cre03.g163650, Cre03.g163700, Cre03.g164500, Cre03.g164750, Cre03.g164850, Cre03.g165900, Cre03.g166100, Cre03.g167000, Cre03.g168100, Cre03.g169400, Cre03.g170450, Cre03.g170600, Cre03.g170900, Cre03.g171424, Cre03.g171650, Cre03.g171850, Cre03.g174600,
Cre03.g174700, Cre03.g175300, Cre03.g176300, Cre03.g176325, Cre03.g176700, Cre03.g176961, Cre03.g177150, Cre03.g177711, Cre03.g178750, Cre03.g179820, Cre03.g179840, Cre03.g180100, Cre03.g181576, Cre03.g184700, Cre03.g184750, Cre03.g186800, Cre03.g187750, Cre03.g188550, Cre03.g188900, Cre03.g188950, Cre03.g189605, Cre03.g190050, Cre03.g191450, Cre03.g191500, Cre03.g191550,
Cre03.g191650, Cre03.g191700, Cre03.g192900, Cre03.g193250, Cre03.g193500, Cre03.g194250, Cre03.g194300, Cre03.g195326, Cre03.g195410, Cre03.g195600, Cre03.g196300, Cre03.g196350, Cre03.g196700, Cre03.g197000, Cre03.g197050, Cre03.g200351, Cre03.g202200, Cre03.g202225, Cre03.g202300, Cre03.g202850, Cre03.g204800, Cre03.g205428, Cre03.g205585, Cre03.g205750, Cre03.g206033,
Cre03.g206202, Cre03.g206481, Cre03.g207100, Cre03.g209169, Cre03.g210065, Cre03.g210513, Cre03.g210849, Cre04.g211599, Cre04.g211600, Cre04.g212350, Cre04.g213905, Cre04.g215650, Cre04.g216700, Cre04.g216875, Cre04.g217550, Cre04.g217904, Cre04.g217987, Cre04.g219787, Cre04.g219800, Cre04.g220000, Cre04.g220076, Cre04.g220700, Cre04.g221150, Cre04.g221600, Cre04.g222402,
Cre04.g224683, Cre04.g225150, Cre04.g226100, Cre04.g226700, Cre04.g227568, Cre04.g228350, Cre04.g232006, Cre04.g232502, Cre05.g230804, Cre05.g231100, Cre05.g232150, Cre05.g232200, Cre05.g233050, Cre05.g233052, Cre05.g233300, Cre05.g233600, Cre05.g233751, Cre05.g235018, Cre05.g235400, Cre05.g235650, Cre05.g236350, Cre05.g236500, Cre05.g236878, Cre05.g237930, Cre05.g238550,
Cre05.g240550, Cre05.g240750, Cre05.g241050, Cre05.g241629, Cre05.g243351, Cre05.g243353, Cre05.g243803, Cre05.g245158, Cre05.g245350, Cre05.g246650, Cre05.g247050, Cre05.g247100, Cre05.g247650, Cre06.g249250, Cre06.g250250, Cre06.g251400, Cre06.g251600, Cre06.g251716, Cre06.g253758, Cre06.g253902, Cre06.g253975, Cre06.g254077, Cre06.g254240, Cre06.g254450, Cre06.g254650,
Cre06.g255626, Cre06.g255950, Cre06.g256400, Cre06.g258051, Cre06.g258250, Cre06.g258450, Cre06.g258700, Cre06.g259476, Cre06.g260900, Cre06.g261026, Cre06.g261100, Cre06.g261150, Cre06.g261750, Cre06.g262200, Cre06.g265602, Cre06.g266300, Cre06.g266900, Cre06.g268550, Cre06.g268900, Cre06.g269601, Cre06.g269850, Cre06.g271200, Cre06.g272200, Cre06.g273413, Cre06.g275500,
Cre06.g276350, Cre06.g276371, Cre06.g278104, Cre06.g278105, Cre06.g278120, Cre06.g278121, Cre06.g278123, Cre06.g278132, Cre06.g278133, Cre06.g278134, Cre06.g278172, Cre06.g278173, Cre06.g278179, Cre06.g278182, Cre06.g278190, Cre06.g278205, Cre06.g278241, Cre06.g278271, Cre06.g278287, Cre06.g278288, Cre06.g279183, Cre06.g279450, Cre06.g280227, Cre06.g281450, Cre06.g281500,
Cre06.g282251, Cre06.g282400, Cre06.g285650, Cre06.g285900, Cre06.g287100, Cre06.g287150, Cre06.g287250, Cre06.g288900, Cre06.g289300, Cre06.g289426, Cre06.g290676, Cre06.g291250, Cre06.g291300, Cre06.g291550, Cre06.g291600, Cre06.g292282, Cre06.g293100, Cre06.g293150, Cre06.g293750, Cre06.g294301, Cre06.g294450, Cre06.g294876, Cre06.g295500, Cre06.g296550, Cre06.g298802,
Cre06.g301325, Cre06.g301806, Cre06.g303050, Cre06.g303500, Cre06.g303536, Cre06.g304950, Cre06.g305350, Cre06.g305700, Cre06.g306007, Cre06.g306021, Cre06.g306100, Cre06.g306950, Cre06.g308200, Cre06.g308950, Cre06.g309650, Cre06.g309900, Cre06.g310500, Cre06.g310576, Cre07.g312600, Cre07.g312850, Cre07.g312950, Cre07.g314000, Cre07.g314900, Cre07.g315432, Cre07.g315450,
Cre07.g317400, Cre07.g317864, Cre07.g318950, Cre07.g319002, Cre07.g319500, Cre07.g319800, Cre07.g319850, Cre07.g321650, Cre07.g322100, Cre07.g322650, Cre07.g322800, Cre07.g322884, Cre07.g324233, Cre07.g325200, Cre07.g325714, Cre07.g325753, Cre07.g325754, Cre07.g325759, Cre07.g326300, Cre07.g326700, Cre07.g327050, Cre07.g327079, Cre07.g327550, Cre07.g328850, Cre07.g329250,
Cre07.g329400, Cre07.g330200, Cre07.g330250, Cre07.g332150, Cre07.g332275, Cre07.g333781, Cre07.g335250, Cre07.g336050, Cre07.g336100, Cre07.g337900, Cre07.g337933, Cre07.g338451, Cre07.g339050, Cre07.g339700, Cre07.g339876, Cre07.g339926, Cre07.g340000, Cre07.g340100, Cre07.g340600, Cre07.g341150, Cre07.g341251, Cre07.g342650, Cre07.g342700, Cre07.g344771, Cre07.g345150,
Cre07.g345250, Cre07.g345550, Cre07.g346050, Cre07.g346400, Cre07.g347100, Cre07.g347750, Cre07.g348951, Cre07.g349520, Cre07.g349800, Cre07.g350500, Cre07.g350626, Cre07.g350700, Cre07.g350850, Cre07.g351825, Cre07.g353250, Cre07.g353400, Cre07.g354400, Cre07.g355433, Cre07.g356700, Cre07.g356950, Cre07.g356980, Cre07.g357033, Cre07.g357100, Cre07.g357157, Cre07.g358050,
Cre08.g358450, Cre08.g358539, Cre08.g358543, Cre08.g358568, Cre08.g358700, Cre08.g358751, Cre08.g361600, Cre08.g362100, Cre08.g363200, Cre08.g364400, Cre08.g364862, Cre08.g365065, Cre08.g365750, Cre08.g365800, Cre08.g366101, Cre08.g366676, Cre08.g367150, Cre08.g368226, Cre08.g368300, Cre08.g370250, Cre08.g371751, Cre08.g372800, Cre08.g373350, Cre08.g373726, Cre08.g373764,
Cre08.g373802, Cre08.g374150, Cre08.g374350, Cre08.g374400, Cre08.g375350, Cre08.g376550, Cre08.g378800, Cre08.g378950, Cre08.g379100, Cre08.g379163, Cre08.g380500, Cre08.g380700, Cre08.g381600, Cre08.g381950, Cre08.g383350, Cre08.g384850, Cre08.g385750, Cre09.g386732, Cre09.g386743, Cre09.g386755, Cre09.g387700, Cre09.g387949, Cre09.g387951, Cre09.g387986, Cre09.g389300,
Cre09.g389350, Cre09.g389400, Cre09.g389809, Cre09.g389949, Cre09.g389986, Cre09.g390100, Cre09.g390652, Cre09.g390912, Cre09.g391550, Cre09.g392356, Cre09.g393700, Cre09.g394600, Cre09.g394917, Cre09.g395028, Cre09.g395065, Cre09.g395102, Cre09.g395650, Cre09.g395991, Cre09.g396000, Cre09.g396050, Cre09.g397031, Cre09.g397100, Cre09.g397216, Cre09.g397450, Cre09.g397845,
Cre09.g398178, Cre09.g398250, Cre09.g398326, Cre09.g398363, Cre09.g398401, Cre09.g398475, Cre09.g398512, Cre09.g398549, Cre09.g398660, Cre09.g398697, Cre09.g398771, Cre09.g398950, Cre09.g399000, Cre09.g399900, Cre09.g399950, Cre09.g400000, Cre09.g400478, Cre09.g401404, Cre09.g402071, Cre09.g402700, Cre09.g402800, Cre09.g402950, Cre09.g403034, Cre09.g403367, Cre09.g403950,
Cre09.g404400, Cre09.g404800, Cre09.g406900, Cre09.g406950, Cre09.g407950, Cre09.g409801, Cre09.g410450, Cre09.g411400, Cre09.g411666, Cre09.g412850, Cre09.g413450, Cre09.g413475, Cre09.g413566, Cre09.g413800, Cre09.g415050, Cre09.g415250, Cre09.g416150, Cre09.g416583, Cre09.g416650, Cre09.g417400, Cre10.g417675, Cre10.g417750, Cre10.g420500, Cre10.g421250, Cre10.g422419,
Cre10.g422700, Cre10.g425150, Cre10.g425200, Cre10.g426000, Cre10.g426450, Cre10.g426600, Cre10.g426632, Cre10.g426950, Cre10.g428000, Cre10.g428050, Cre10.g428150, Cre10.g428720, Cre10.g428950, Cre10.g430550, Cre10.g430600, Cre10.g430950, Cre10.g432900, Cre10.g433476, Cre10.g434550, Cre10.g435300, Cre10.g436850, Cre10.g437601, Cre10.g440050, Cre10.g442250, Cre10.g442800,
Cre10.g443700, Cre10.g443900, Cre10.g444450, Cre10.g444900, Cre10.g445000, Cre10.g445226, Cre10.g445299, Cre10.g445347, Cre10.g448500, Cre10.g448750, Cre10.g449020, Cre10.g449550, Cre10.g450800, Cre10.g450900, Cre10.g452550, Cre10.g452650, Cre10.g453050, Cre10.g453300, Cre10.g453350, Cre10.g453728, Cre10.g453750, Cre10.g453766, Cre10.g453782, Cre10.g454100, Cre10.g454850,
Cre10.g456050, Cre10.g456900, Cre10.g457262, Cre10.g457297, Cre10.g457850, Cre10.g458950, Cre10.g459100, Cre10.g460201, Cre10.g460901, Cre10.g461300, Cre10.g461851, Cre10.g462816, Cre10.g464200, Cre10.g464700, Cre10.g465400, Cre10.g465757, Cre10.g465950, Cre11.g467523, Cre11.g467546, Cre11.g467554, Cre11.g467574, Cre11.g467620, Cre11.g467624, Cre11.g467637, Cre11.g467643,
Cre11.g467662, Cre11.g467671, Cre11.g467676, Cre11.g467692, Cre11.g467696, Cre11.g467701, Cre11.g467705, Cre11.g467706, Cre11.g467728, Cre11.g467730, Cre11.g467733, Cre11.g467747, Cre11.g467767, Cre11.g467788, Cre11.g467789, Cre11.g467793, Cre11.g469224, Cre11.g469500, Cre11.g475150, Cre11.g476700, Cre11.g478100, Cre11.g478128, Cre11.g478350, Cre11.g479416, Cre11.g480060,
Cre11.g481350, Cre11.g481700, Cre11.g483200, Cre12.g483476, Cre12.g483600, Cre12.g484250, Cre12.g484600, Cre12.g484650, Cre12.g484800, Cre12.g485350, Cre12.g485800, Cre12.g486250, Cre12.g488550, Cre12.g488600, Cre12.g488752, Cre12.g491952, Cre12.g492150, Cre12.g492200, Cre12.g492250, Cre12.g492504, Cre12.g494052, Cre12.g495701, Cre12.g496550, Cre12.g498100, Cre12.g498250,
Cre12.g498600, Cre12.g499204, Cre12.g499450, Cre12.g499600, Cre12.g500050, Cre12.g500600, Cre12.g502400, Cre12.g505650, Cre12.g506750, Cre12.g507000, Cre12.g507050, Cre12.g508150, Cre12.g510100, Cre12.g510250, Cre12.g510300, Cre12.g512350, Cre12.g513700, Cre12.g514900, Cre12.g515150, Cre12.g515400, Cre12.g515500, Cre12.g516851, Cre12.g517000, Cre12.g518100, Cre12.g518350,
Cre12.g518400, Cre12.g518650, Cre12.g519350, Cre12.g520100, Cre12.g520150, Cre12.g520600, Cre12.g520800, Cre12.g521200, Cre12.g521750, Cre12.g521851, Cre12.g522750, Cre12.g524050, Cre12.g524100, Cre12.g524650, Cre12.g525000, Cre12.g525300, Cre12.g525500, Cre12.g526240, Cre12.g526250, Cre12.g528100, Cre12.g528450, Cre12.g528600, Cre12.g529950, Cre12.g531550, Cre12.g532050,
Cre12.g532200, Cre12.g532900, Cre12.g534250, Cre12.g534600, Cre12.g535650, Cre12.g536776, Cre12.g537050, Cre12.g537150, Cre12.g537300, Cre12.g537900, Cre12.g538700, Cre12.g539161, Cre12.g539204, Cre12.g539205, Cre12.g539650, Cre12.g540500, Cre12.g540700, Cre12.g540900, Cre12.g541400, Cre12.g543302, Cre12.g543303, Cre12.g543477, Cre12.g546350, Cre12.g547001, Cre12.g547300,
Cre12.g548201, Cre12.g548550, Cre12.g548700, Cre12.g548750, Cre12.g549852, Cre12.g549950, Cre12.g550450, Cre12.g550553, Cre12.g551001, Cre12.g551552, Cre12.g552005, Cre12.g552050, Cre12.g552550, Cre12.g553100, Cre12.g554650, Cre12.g555000, Cre12.g555001, Cre12.g555100, Cre12.g555152, Cre12.g556050, Cre12.g556550, Cre12.g558352, Cre12.g560100, Cre12.g560500, Cre12.g561350,
Cre12.g561550, Cre13.g562326, Cre13.g563476, Cre13.g563900, Cre13.g563926, Cre13.g565116, Cre13.g565200, Cre13.g566600, Cre13.g566951, Cre13.g567000, Cre13.g567250, Cre13.g567500, Cre13.g567626, Cre13.g568350, Cre13.g570500, Cre13.g571300, Cre13.g571560, Cre13.g572375, Cre13.g573750, Cre13.g574000, Cre13.g576400, Cre13.g576433, Cre13.g576466, Cre13.g576850, Cre13.g577250,
Cre13.g577352, Cre13.g577850, Cre13.g578201, Cre13.g578350, Cre13.g578676, Cre13.g579450, Cre13.g579700, Cre13.g580200, Cre13.g580900, Cre13.g582112, Cre13.g584650, Cre13.g584700, Cre13.g584775, Cre13.g585600, Cre13.g585700, Cre13.g585750, Cre13.g586100, Cre13.g586150, Cre13.g586850, Cre13.g587700, Cre13.g588626, Cre13.g589150, Cre13.g589250, Cre13.g591650, Cre13.g592450,
Cre13.g595114, Cre13.g602350, Cre13.g603176, Cre13.g603850, Cre13.g606450, Cre13.g607300, Cre14.g608300, Cre14.g608652, Cre14.g608990, Cre14.g609300, Cre14.g609926, Cre14.g610050, Cre14.g610615, Cre14.g611650, Cre14.g612900, Cre14.g614226, Cre14.g614650, Cre14.g614708, Cre14.g615634, Cre14.g617002, Cre14.g617027, Cre14.g618350, Cre14.g619650, Cre14.g619825, Cre14.g619850,
Cre14.g621400, Cre14.g622270, Cre14.g622650, Cre14.g623176, Cre14.g623200, Cre14.g624600, Cre14.g624850, Cre14.g626300, Cre14.g626576, Cre14.g626634, Cre14.g629500, Cre14.g630150, Cre14.g630200, Cre14.g631550, Cre14.g633626, Cre15.g634827, Cre15.g636004, Cre15.g636050, Cre15.g636100, Cre15.g636950, Cre15.g637000, Cre15.g637150, Cre15.g637315, Cre15.g637700, Cre15.g638050,
Cre15.g641350, Cre15.g641976, Cre15.g642050, Cre15.g642875, Cre15.g643386, Cre15.g643387, Cre15.g643392, Cre15.g643702, Cre15.g643850, Cre16.g647950, Cre16.g650151, Cre16.g650425, Cre16.g650700, Cre16.g651300, Cre16.g651801, Cre16.g651923, Cre16.g653258, Cre16.g655150, Cre16.g655430, Cre16.g656600, Cre16.g657450, Cre16.g657900, Cre16.g658725, Cre16.g658775, Cre16.g659150,
Cre16.g664750, Cre16.g665650, Cre16.g666602, Cre16.g667050, Cre16.g667300, Cre16.g667701, Cre16.g668450, Cre16.g669126, Cre16.g669150, Cre16.g669905, Cre16.g670100, Cre16.g670550, Cre16.g670850, Cre16.g671400, Cre16.g671800, Cre16.g671850, Cre16.g671950, Cre16.g672833, Cre16.g674065, Cre16.g674450, Cre16.g674500, Cre16.g674550, Cre16.g675150, Cre16.g677026, Cre16.g677702,
Cre16.g677738, Cre16.g678094, Cre16.g678350, Cre16.g678437, Cre16.g679400, Cre16.g680650, Cre16.g681250, Cre16.g682052, Cre16.g683000, Cre16.g683600, Cre16.g684022, Cre16.g684065, Cre16.g685165, Cre16.g685901, Cre16.g685950, Cre16.g686286, Cre16.g686510, Cre16.g686700, Cre16.g686734, Cre16.g687050, Cre16.g687100, Cre16.g687301, Cre16.g689733, Cre16.g690100, Cre16.g690130,
Cre16.g690200, Cre16.g690507, Cre16.g690508, Cre16.g690800, Cre16.g693202, Cre16.g693204, Cre16.g694200, Cre16.g694206, Cre16.g694850, Cre16.g694900, Cre16.g694942, Cre17.g697624, Cre17.g698650, Cre17.g698900, Cre17.g699000, Cre17.g700300, Cre17.g703800, Cre17.g705150, Cre17.g707000, Cre17.g707850, Cre17.g710871, Cre17.g710879, Cre17.g711450, Cre17.g712126, Cre17.g714450,
Cre17.g715421, Cre17.g716301, Cre17.g716451, Cre17.g716500, Cre17.g716600, Cre17.g716613, Cre17.g716625, Cre17.g716950, Cre17.g718468, Cre17.g719100, Cre17.g719450, Cre17.g719600, Cre17.g719792, Cre17.g719855, Cre17.g720800, Cre17.g721700, Cre17.g722350, Cre17.g724125, Cre17.g725050, Cre17.g725600, Cre17.g726000, Cre17.g727500, Cre17.g729500, Cre17.g729900, Cre17.g730100,
Cre17.g731466, Cre17.g731561, Cre17.g731571, Cre17.g731581, Cre17.g732566, Cre17.g732951, Cre17.g733000, Cre17.g733208, Cre17.g733752, Cre17.g734805, Cre17.g735650, Cre17.g736329, Cre17.g736400, Cre17.g736437, Cre17.g736550, Cre17.g736700, Cre17.g736800, Cre17.g738632, Cre17.g738650, Cre17.g739100, Cre17.g739900, Cre17.g740344, Cre17.g740430, Cre17.g741272, Cre17.g742100,
Cre17.g742116, Cre17.g742132, Cre17.g742750, Cre17.g743697, Cre17.g744247, Cre17.g744297, Cre17.g744347, Cre17.g744497, Cre17.g745047, Cre17.g745347, Cre17.g745747, Cre17.g746497, Cre17.g747397, Cre17.g747797, Cre17.g747897, Cre18.g748547, Cre18.g749447, Cre18.g749997, Cre19.g750347, Cre20.g751547, Cre20.g751647, Cre20.g751797, Cre21.g751997, Cre21.g752047, Cre21.g752997,
Cre22.g753497, Cre24.g755247, Cre24.g755997, Cre24.g756047, Cre26.g756547, Cre26.g756697, Cre30.g757997, Cre32.g758547, Cre32.g758647, Cre32.g758797, Cre33.g759047, Cre40.g760247, Cre42.g760447, Cre43.g760547, Cre50.g761397, Cre50.g761497
